Organism: Paenibacillus agilis. Proteins placed by automatic annotation (unreviewed entries).

Sub-pathway: AMP from IMP
Step 1 of 2: adenylosuccinate synthase (EC 6.3.4.4). Genes: purA (FPZ44_18770, A0A559IQ84)
  IMP + L-aspartate + GTP = N(6)-(1,2-dicarboxyethyl)-AMP + GDP + phosphate + 2 H(+) [RHEA:15753]
Step 2 of 2: adenylosuccinate lyase (EC 4.3.2.2). Genes: purB (FPZ44_23610, A0A559IGU8)
  N(6)-(1,2-dicarboxyethyl)-AMP = fumarate + AMP [RHEA:16853]
  (2S)-2-[5-amino-1-(5-phospho-beta-D-ribosyl)imidazole-4-carboxamido]succinate = 5-amino-1-(5-phospho-beta-D-ribosyl)imidazole-4-carboxamide + fumarate [RHEA:23920]

Pathway: AMP biosynthesis via de novo pathway (purine metabolism) in Paenibacillus agilis.
